One subsystem of KBase model GCF_000389965.1, a genome-scale metabolic model of Actinoplanes sp. N902-109: 5 reactions and 14 genes.
The model file names no subsystems; reactions are grouped by the subsystem or pathway that their identifiers have in BiGG, VMH, KEGG or MetaCyc, so a group may be only a fragment of its pathway.

reaction | equation | compartment | EC | gene rule | PMID
(S)-3-Hydroxybutanoyl-CoA:NADP+ oxidoreductase | NADP + (S)-3-Hydroxybutyryl-CoA <=> NADPH + H+ + Acetoacetyl-CoA | cytosol | 1.1.1.157 | L083_RS34190 and L083_RS12290 and L083_RS07305 | -
Protocatechuate:oxygen 3,4-oxidoreductase (decyclizing) | O2 + Protocatechuate => 2 H+ + 3-Carboxy-cis,cis-muconate | cytosol | 1.13.11.3 | L083_RS15015 or L083_RS15020 | -
2-Carboxy-2,5-dihydro-5-oxofuran-2-acetate lyase (decyclizing) | 4-Carboxymuconolactone <=> H+ + 3-Carboxy-cis,cis-muconate | cytosol | 5.5.1.2 | L083_RS20790 | -
4-Carboxymuconolactone carboxy-lyase | H+ + 4-Carboxymuconolactone => CO2 + 3-oxoadipate-enol-lactone | cytosol | 4.1.1.44 | L083_RS20800 | -
4-Carboxymethylbut-3-en-4-olide enol-lactonohydrolase | H2O + 3-oxoadipate-enol-lactone => H+ + 3-Oxoadipate | cytosol | 3.1.1.24 | L083_RS13205 and L083_RS12075 and L083_RS20795 and L083_RS36635 and L083_RS30380 and L083_RS20865 and L083_RS04225 | -

Genes: L083_RS34190, L083_RS12290, L083_RS07305, L083_RS15015, L083_RS15020, L083_RS20800, L083_RS20790, L083_RS13205, L083_RS12075, L083_RS20795, L083_RS36635, L083_RS30380, L083_RS20865, L083_RS04225

Subsystem: Benzoate degradation